Organism: Peribacillus simplex. Proteins placed by automatic annotation (unreviewed entries).

Sub-pathway: 5-amino-6-(D-ribitylamino)uracil from GTP
Step 1 of 4: GTP cyclohydrolase II (EC 3.5.4.25). Genes: AS888_20140 (A0A125QRW0)
  GTP + 4 H2O = 2,5-diamino-6-hydroxy-4-(5-phosphoribosylamino)-pyrimidine + formate + 2 phosphate + 3 H(+) [RHEA:23704]
Step 2 of 4: diaminohydroxyphosphoribosylaminopyrimidine deaminase (EC 3.5.4.26); 5-amino-6-(5-phosphoribosylamino)uracil reductase (EC 1.1.1.193). Genes: AS888_20145 (A0A125QRV8)
  2,5-diamino-6-hydroxy-4-(5-phosphoribosylamino)-pyrimidine + H2O + H(+) = 5-amino-6-(5-phospho-D-ribosylamino)uracil + NH4(+) [RHEA:21868]
  5-amino-6-(5-phospho-D-ribitylamino)uracil + NADP(+) = 5-amino-6-(5-phospho-D-ribosylamino)uracil + NADPH + H(+) [RHEA:17845]

Sub-pathway: riboflavin from 2-hydroxy-3-oxobutyl phosphate and 5-amino-6-(D-ribitylamino)uracil
Step 1 of 2: 6,7-dimethyl-8-ribityllumazine synthase (EC 2.5.1.78). Genes: ribH (AS888_20660, A0A125QRT5)
  (2S)-2-hydroxy-3-oxobutyl phosphate + 5-amino-6-(D-ribitylamino)uracil = 6,7-dimethyl-8-(1-D-ribityl)lumazine + phosphate + 2 H2O + H(+) [RHEA:26152]

Pathway: riboflavin biosynthesis (cofactor biosynthesis) in Peribacillus simplex.
